DNA replication in Kwoniella heveanensis BCC8398

Class: Genetic information processing. Proteins placed by automatic annotation (unreviewed entries).

Member: ribonucleoside-diphosphate reductase (EC 1.17.4.1). Genes: I316_00171 (A0A1B9H3V1)
  a 2'-deoxyribonucleoside 5'-diphosphate + [thioredoxin]-disulfide + H2O = a ribonucleoside 5'-diphosphate + [thioredoxin]-dithiol [RHEA:23252]
